S-adenosyl-L-methionine biosynthesis in Billgrantia tianxiuensis

Class: Amino-acid biosynthesis. Proteins placed by automatic annotation (unreviewed entries).

Sub-pathway: S-adenosyl-L-methionine from L-methionine
Step 1 of 1: methionine adenosyltransferase (EC 2.5.1.6). Genes: metK (EKK97_02385, A0A6I6SGL6)
  L-methionine + ATP + H2O = S-adenosyl-L-methionine + phosphate + diphosphate [RHEA:21080]
